Migut.H02352 targets
Mimulus guttatus, PlantRegMap

Method: promoter motif matches that lie in conserved elements or pass the FunTFBS conservation filter

Targets with a functional binding site (FunTFBS) (7):
Migut.F01155, Migut.G00894, Migut.I00982, Migut.K00565, Migut.K01060, Migut.M01298, Migut.M01540

Targets with a motif in a conserved element (39):
Migut.A00313, Migut.B00269, Migut.B00755, Migut.B01620, Migut.C00264, Migut.C00533, Migut.C00991, Migut.C01113, Migut.D00218, Migut.D00225, Migut.D00229, Migut.D00375, Migut.D01395, Migut.D01396, Migut.D01397, Migut.D02544, Migut.D02545, Migut.E00420, Migut.F01704, Migut.H00141, Migut.H00234, Migut.H00923, Migut.H01620, Migut.I00114, Migut.J00055,
Migut.J00227, Migut.J00542, Migut.K00241, Migut.K00714, Migut.L01685, Migut.L01996, Migut.M00694, Migut.M00721, Migut.M00795, Migut.N00426, Migut.N00860, Migut.N01564, Migut.N02379, Migut.N03288
